# Non-homologous end-joining - Mycobacterium haemophilum
KEGG pathway mhad03450
Organism: Mycobacterium haemophilum (Prokaryotes > Bacteria > Actinomycetota > Mycobacterium)
Genes are placed on KEGG's reference pathway by orthology. The organism may not use every step.
Class: Genetic Information Processing > Replication and repair

Nonhomologous end joining (NHEJ) eliminates DNA double-strand breaks (DSBs) by direct ligation. NHEJ involves binding of the KU heterodimer to double-stranded DNA ends, recruitment of DNA-PKcs (MRX complex in yeast), processing of ends, and recruitment of the DNA ligase IV (LIG4)-XRCC4 complex, which brings about ligation. A recent study shows that bacteria accomplish NHEJ using just two proteins (Ku and DNA ligase), whereas eukaryotes require many factors. NHEJ repairs DSBs at all stages of the cell cycle, bringing about the ligation of two DNA DSBs without the need for sequence homology, and so is error-prone.

Genes:
* B586_06185: DNA repair protein [K10979]
* B586_06195: ATP-dependent DNA ligase [K01971; EC 6.5.1.1]
